# Pyruvate metabolism - Liberibacter crescens
KEGG pathway lcc00620
Organism: Liberibacter crescens (Prokaryotes > Bacteria > Alphaproteobacteria > Liberibacter)
Derived from the reference map by orthology, which does not show that the pathway is active here.
Class: Metabolism > Carbohydrate metabolism

[Pyruvate oxidation, pyruvate => acetyl-CoA (module M00307, complete in this genome)]
(1) Pyruvate + Thiamin diphosphate => 2-(alpha-Hydroxyethyl)thiamine diphosphate. Pyruvate + Thiamin diphosphate <=> 2-(alpha-Hydroxyethyl)thiamine diphosphate + CO2 (R00014, EC 1.2.4.1). Catalysed by pyruvate dehydrogenase E1 component subunit alpha: B488_11010; pyruvate dehydrogenase E1 component subunit beta: B488_11020.
(2) 2-(alpha-Hydroxyethyl)thiamine diphosphate + Enzyme N6-(lipoyl)lysine <=> [Dihydrolipoyllysine-residue acetyltransferase] S-acetyldihydrolipoyllysine + Thiamin diphosphate (R03270, EC 1.2.4.1). Catalysed by pyruvate dehydrogenase E1 component subunit alpha: B488_11010; pyruvate dehydrogenase E1 component subunit beta: B488_11020.
(3) [Dihydrolipoyllysine-residue acetyltransferase] S-acetyldihydrolipoyllysine <=> Acetyl-CoA + Enzyme N6-(dihydrolipoyl)lysine. Acetyl-CoA + Enzyme N6-(dihydrolipoyl)lysine <=> CoA + [Dihydrolipoyllysine-residue acetyltransferase] S-acetyldihydrolipoyllysine (R02569, EC 2.3.1.12). Catalysed by pyruvate dehydrogenase E2 component (dihydrolipoyllysine-residue acetyltransferase): B488_11030.
- Alternative to steps 1-3: Pyruvate => Acetyl-CoA. Pyruvate + CoA + NAD+ <=> Acetyl-CoA + CO2 + NADH + H+ (R00209, EC 1.2.1.104). Catalysed by pyruvate dehydrogenase E1 component subunit alpha: B488_11010; pyruvate dehydrogenase E1 component subunit beta: B488_11020; dihydrolipoyl dehydrogenase: B488_07400, B488_11040; pyruvate dehydrogenase E2 component (dihydrolipoyllysine-residue acetyltransferase): B488_11030.
(4) Enzyme N6-(dihydrolipoyl)lysine <=> Enzyme N6-(lipoyl)lysine. Enzyme N6-(dihydrolipoyl)lysine + NAD+ <=> Enzyme N6-(lipoyl)lysine + NADH + H+ (R07618, EC 1.8.1.4). Catalysed by dihydrolipoyl dehydrogenase: B488_07400, B488_11040.

[Further reactions]
- (S)-Malate <=> Pyruvate + CO2. (S)-Malate + NADP+ <=> Pyruvate + CO2 + NADPH + H+ (R00216, EC 1.1.1.40). Catalysed by malate dehydrogenase (oxaloacetate-decarboxylating)(NADP+): B488_08280.
- Oxaloacetate <=> (S)-Malate. (S)-Malate + NAD+ <=> Oxaloacetate + NADH + H+ (R00342, EC 1.1.1.37). Catalysed by malate dehydrogenase: B488_07450.
- Phosphoenolpyruvate => Pyruvate. ATP + Pyruvate <=> ADP + Phosphoenolpyruvate (R00200, EC 2.7.1.40). Catalysed by pyruvate kinase: B488_01270.
- Acetyl-CoA => Malonyl-CoA. ATP + Acetyl-CoA + HCO3- <=> ADP + Orthophosphate + Malonyl-CoA (R00742, EC 6.4.1.2). Catalysed by acetyl-CoA carboxylase, biotin carboxylase subunit: B488_09110; acetyl-CoA carboxylase carboxyl transferase subunit alpha: B488_11350; acetyl-CoA carboxylase carboxyl transferase subunit beta: B488_13670; acetyl-CoA carboxylase biotin carboxyl carrier protein: B488_09100.
- Oxaloacetate <=> Phosphoenolpyruvate. ATP + Oxaloacetate <=> ADP + Phosphoenolpyruvate + CO2 (R00341, EC 4.1.1.49). Catalysed by phosphoenolpyruvate carboxykinase (ATP): B488_13550.
- Phosphoenolpyruvate => Pyruvate. Nucleoside triphosphate + Pyruvate <=> NDP + Phosphoenolpyruvate (R02320, EC 2.7.1.40). Catalysed by pyruvate kinase: B488_01270.
- (S)-Malate <=> Fumarate. (S)-Malate <=> Fumarate + H2O (R01082, EC 4.2.1.2). Catalysed by fumarate hydratase, class II: B488_04530.
- Acetaldehyde <=> Acetate. Acetaldehyde + NAD+ + H2O <=> Acetate + NADH + H+ (R00710, EC 1.2.1.3). Catalysed by aldehyde dehydrogenase (NAD+): B488_08390.
- (R)-S-Lactoylglutathione => (R)-Lactate. (R)-S-Lactoylglutathione + H2O <=> Glutathione + (R)-Lactate (R01736, EC 3.1.2.6). Catalysed by hydroxyacylglutathione hydrolase: B488_11270.
- (R)-S-Lactoylglutathione <=> Methylglyoxal. (R)-S-Lactoylglutathione <=> Glutathione + Methylglyoxal (R02530, EC 4.4.1.5). Catalysed by lactoylglutathione lyase: B488_04470.

[Modules complete in this genome]
- Pyruvate oxidation, pyruvate => acetyl-CoA (M00307)
